EMBL GEMs Chlorobium ferrooxidans DSM 13031: Lysine metabolism
Organism: Chlorobium ferrooxidans DSM 13031
6 reactions and 3 genes.
The model file names no subsystems; reactions are grouped by the subsystem or pathway that their identifiers have in BiGG, VMH, KEGG or MetaCyc, so a group may be only a fragment of its pathway.

1. Lysine oxygenase (LYSMO), EC 1.13.12.2
   L-Lysine + O2 => CO2 + H+ + H2O + 5-Aminopentanamide  (cytosol)

2. APENTAMAH, EC 3.5.1.30
   H2O + 5-Aminopentanamide => 5-Aminopentanoate + Ammonia  (cytosol)

3. 5-aminopentanoate:2-oxoglutarate aminotransferase (APTNAT), EC 2.6.1.48
   2-Oxoglutarate + 5-Aminopentanoate <=> L-Glutamate + 5-Oxopentanoate  (cytosol)

4. Glutarate-semialdehyde:NAD+ oxidoreductase (OXPTNDH), EC 1.2.1.20
   H2O + Nicotinamide adenine dinucleotide + 5-Oxopentanoate => 2 H+ + Nicotinamide adenine dinucleotide - reduced + Glutarate  (cytosol)
   Genes: WP_006365353.1 or WP_006366624.1

5. Glutaryl-CoA synthetase (GLCOAS), EC 6.2.1.6
   ATP + Coenzyme A + Glutarate => ADP + Phosphate + Glutaryl-CoA  (cytosol)
   Genes: WP_006367384.1

6. Glutaryl-CoA dehydrogenase (citosol) (GLUTCOADHc), EC 1.3.99.7
   Flavin adenine dinucleotide oxidized + H+ + Glutaryl-CoA => Crotonoyl-CoA + CO2 + Flavin adenine dinucleotide reduced  (cytosol)

Genes: WP_006367384.1, WP_006365353.1, WP_006366624.1